Biosynthesis of unsaturated fatty acids - Cuculus canorus (common cuckoo)
KEGG pathway cuca01040
Organism: Cuculus canorus (common cuckoo) (Eukaryotes > Animals > Birds > other Neoaves)
Genes are placed on KEGG's reference pathway by orthology. The organism may not use every step.
Only part of this genome's gene assignments is listed here.
Class: Metabolism > Lipid metabolism

[beta-Oxidation, peroxisome, VLCFA (module M00861, complete in this genome)]
1) (6Z,9Z,12Z,15Z,18Z,21Z)-Tetracosahexaenoyl-CoA => (2E,6Z,9Z,12Z,15Z,18Z,21Z)-Tetracosaheptaenoyl-CoA. (6Z,9Z,12Z,15Z,18Z,21Z)-Tetracosahexaenoyl-CoA + Oxygen <=> (2E,6Z,9Z,12Z,15Z,18Z,21Z)-Tetracosaheptaenoyl-CoA + Hydrogen peroxide (R07934, EC 1.3.3.6). Catalysed by acyl-CoA oxidase: ACOX1 (104062040), ACOX3 (104062550).
2) (2E,6Z,9Z,12Z,15Z,18Z,21Z)-Tetracosaheptaenoyl-CoA => (3R,6Z,9Z,12Z,15Z,18Z,21Z)-3-Hydroxytetracosahexaenoyl-CoA. (3R,6Z,9Z,12Z,15Z,18Z,21Z)-3-Hydroxytetracosahexaenoyl-CoA <=> (2E,6Z,9Z,12Z,15Z,18Z,21Z)-Tetracosaheptaenoyl-CoA + H2O (R07935, EC 4.2.1.119). Catalysed by (3R)-3-hydroxyacyl-CoA dehydrogenase / 3a,7a,12a-trihydroxy-5b-cholest-24-enoyl-CoA hydratase / enoyl-CoA hydratase 2: HSD17B4 (104061043).
3) (3R,6Z,9Z,12Z,15Z,18Z,21Z)-3-Hydroxytetracosahexaenoyl-CoA => (6Z,9Z,12Z,15Z,18Z,21Z)-3-Oxotetracosahexaenoyl-CoA. (3R,6Z,9Z,12Z,15Z,18Z,21Z)-3-Hydroxytetracosahexaenoyl-CoA + NAD+ <=> (6Z,9Z,12Z,15Z,18Z,21Z)-3-Oxotetracosahexaenoyl-CoA + NADH + H+ (R07936, EC 1.1.1.-). Catalysed by (3R)-3-hydroxyacyl-CoA dehydrogenase / 3a,7a,12a-trihydroxy-5b-cholest-24-enoyl-CoA hydratase / enoyl-CoA hydratase 2: HSD17B4.
4) (6Z,9Z,12Z,15Z,18Z,21Z)-3-Oxotetracosahexaenoyl-CoA => (4Z,7Z,10Z,13Z,16Z,19Z)-Docosahexaenoyl-CoA. (4Z,7Z,10Z,13Z,16Z,19Z)-Docosahexaenoyl-CoA + Acetyl-CoA <=> CoA + (6Z,9Z,12Z,15Z,18Z,21Z)-3-Oxotetracosahexaenoyl-CoA (R07937, EC 2.3.1.16, 2.3.1.176). Catalysed by acetyl-CoA acyltransferase 1: ACAA1 (104056975); sterol carrier protein 2: SCP2 (104060140).
5) New starting compound: (6Z,9Z,12Z,15Z,18Z)-Tetracosapentaenoyl-CoA => (2E,6Z,9Z,12Z,15Z,18Z)-Tetracosahexaenoyl-CoA. (6Z,9Z,12Z,15Z,18Z)-Tetracosapentaenoyl-CoA + Oxygen <=> (2E,6Z,9Z,12Z,15Z,18Z)-Tetracosahexaenoyl-CoA + Hydrogen peroxide (R07950, EC 1.3.3.6). Catalysed by acyl-CoA oxidase: ACOX1, ACOX3.
6) (2E,6Z,9Z,12Z,15Z,18Z)-Tetracosahexaenoyl-CoA => (3R,6Z,9Z,12Z,15Z,18Z)-3-Hydroxytetracosapentaenoyl-CoA. (3R,6Z,9Z,12Z,15Z,18Z)-3-Hydroxytetracosapentaenoyl-CoA <=> (2E,6Z,9Z,12Z,15Z,18Z)-Tetracosahexaenoyl-CoA + H2O (R07951, EC 4.2.1.119). Catalysed by (3R)-3-hydroxyacyl-CoA dehydrogenase / 3a,7a,12a-trihydroxy-5b-cholest-24-enoyl-CoA hydratase / enoyl-CoA hydratase 2: HSD17B4.
7) (3R,6Z,9Z,12Z,15Z,18Z)-3-Hydroxytetracosapentaenoyl-CoA => (6Z,9Z,12Z,15Z,18Z)-3-Oxotetracosapentaenoyl-CoA. (3R,6Z,9Z,12Z,15Z,18Z)-3-Hydroxytetracosapentaenoyl-CoA + NAD+ <=> (6Z,9Z,12Z,15Z,18Z)-3-Oxotetracosapentaenoyl-CoA + NADH + H+ (R07952, EC 1.1.1.-). Catalysed by (3R)-3-hydroxyacyl-CoA dehydrogenase / 3a,7a,12a-trihydroxy-5b-cholest-24-enoyl-CoA hydratase / enoyl-CoA hydratase 2: HSD17B4.
8) (6Z,9Z,12Z,15Z,18Z)-3-Oxotetracosapentaenoyl-CoA => (4Z,7Z,10Z,13Z,16Z)-Docosapentaenoyl-CoA. (4Z,7Z,10Z,13Z,16Z)-Docosapentaenoyl-CoA + Acetyl-CoA <=> CoA + (6Z,9Z,12Z,15Z,18Z)-3-Oxotetracosapentaenoyl-CoA (R07953, EC 2.3.1.16, 2.3.1.176). Catalysed by acetyl-CoA acyltransferase 1: ACAA1; sterol carrier protein 2: SCP2.

[Further reactions]
* (4Z,7Z,10Z,13Z,16Z,19Z)-Docosahexaenoyl-CoA => (4Z,7Z,10Z,13Z,16Z,19Z)-Docosahexaenoic acid. (4Z,7Z,10Z,13Z,16Z,19Z)-Docosahexaenoyl-CoA + H2O <=> CoA + (4Z,7Z,10Z,13Z,16Z,19Z)-Docosahexaenoic acid (R08180, EC 3.1.2.2). Catalysed by acyl-coenzyme A thioesterase 1/2/4: 104061982, 104061993, 104067317.
* Palmitoyl-CoA => Hexadecanoic acid. Palmitoyl-CoA + H2O <=> CoA + Hexadecanoic acid (R01274, EC 3.1.2.2). Catalysed by acyl-coenzyme A thioesterase 1/2/4: 104061982, 104061993, 104067317; acyl-coenzyme A thioesterase 7: ACOT7 (104059868).
* Palmitoyl-CoA => 3-Oxostearoyl-CoA + CO2 + CoA. Malonyl-CoA + Palmitoyl-CoA <=> 3-Oxostearoyl-CoA + CoA + CO2 (R07758, EC 2.3.1.199). Catalysed by elongation of very long chain fatty acids protein 6: ELOVL6 (104062855).
* 3-Oxostearoyl-CoA + NADPH + H+ => NADP+ + 3-Hydroxyoctadecanoyl-CoA. 3-Oxostearoyl-CoA + NADPH + H+ <=> 3-Hydroxyoctadecanoyl-CoA + NADP+ (R07759, EC 1.1.1.330). Catalysed by 17beta-estradiol 17-dehydrogenase / very-long-chain 3-oxoacyl-CoA reductase: HSD17B12 (104067329).
* 3-Hydroxyoctadecanoyl-CoA => (2E)-Octadecenoyl-CoA. 3-Hydroxyoctadecanoyl-CoA <=> (2E)-Octadecenoyl-CoA + H2O (R07760, EC 4.2.1.134). Catalysed by very-long-chain (3R)-3-hydroxyacyl-CoA dehydratase: HACD1 (104057665), HACD4 (104063168), HACD3 (104065189), HACD2 (104067701).
* NADPH + H+ + (2E)-Octadecenoyl-CoA => Stearoyl-CoA. (2E)-Octadecenoyl-CoA + NADPH + H+ <=> Stearoyl-CoA + NADP+ (R07761, EC 1.3.1.93). Catalysed by very-long-chain enoyl-CoA reductase: TECR (104061578).
* Stearoyl-CoA => Oleoyl-CoA. Stearoyl-CoA + 2 Ferrocytochrome b5 + Oxygen + 2 H+ <=> Oleoyl-CoA + 2 Ferricytochrome b5 + 2 H2O (R02222, EC 1.14.19.1). Catalysed by stearoyl-CoA desaturase (Delta-9 desaturase): SCD5 (104058722), SCD (104067900).
* Oleoyl-CoA => (9Z)-Octadecenoic acid. Oleoyl-CoA + H2O <=> CoA + (9Z)-Octadecenoic acid (R08176, EC 3.1.2.2). Catalysed by acyl-coenzyme A thioesterase 1/2/4: 104061982, 104061993, 104067317; acyl-coenzyme A thioesterase 7: ACOT7.
* Linoleoyl-CoA => gamma-Linolenoyl-CoA. Linoleoyl-CoA + 2 Ferrocytochrome b5 + Oxygen + 2 H+ <=> gamma-Linolenoyl-CoA + 2 Ferricytochrome b5 + 2 H2O (R03814, EC 1.14.19.3). Catalysed by acyl-CoA 6-desaturase (Delta-6 desaturase): 104062412.
* gamma-Linolenoyl-CoA => (6Z,9Z,12Z)-Octadecatrienoic acid. gamma-Linolenoyl-CoA + H2O <=> CoA + (6Z,9Z,12Z)-Octadecatrienoic acid (R08181, EC 3.1.2.2). Catalysed by acyl-coenzyme A thioesterase 1/2/4: 104061982, 104061993, 104067317; acyl-coenzyme A thioesterase 7: ACOT7.
* Linoleoyl-CoA => Linoleate. Linoleoyl-CoA + H2O <=> CoA + Linoleate (R08177, EC 3.1.2.2). Catalysed by acyl-coenzyme A thioesterase 1/2/4: 104061982, 104061993, 104067317; acyl-coenzyme A thioesterase 7: ACOT7.
* (9Z,12Z,15Z)-Octadecatrienoyl-CoA => (6Z,9Z,12Z,15Z)-Octadecatetraenoyl-CoA. (9Z,12Z,15Z)-Octadecatrienoyl-CoA + 2 Ferrocytochrome b5 + Oxygen + 2 H+ <=> (6Z,9Z,12Z,15Z)-Octadecatetraenoyl-CoA + 2 Ferricytochrome b5 + 2 H2O (R07933, EC 1.14.19.3). Catalysed by acyl-CoA 6-desaturase (Delta-6 desaturase): 104062412.
* (9Z,12Z,15Z)-Octadecatrienoyl-CoA => (9Z,12Z,15Z)-Octadecatrienoic acid. (9Z,12Z,15Z)-Octadecatrienoyl-CoA + H2O <=> CoA + (9Z,12Z,15Z)-Octadecatrienoic acid (R08178, EC 3.1.2.2). Catalysed by acyl-coenzyme A thioesterase 1/2/4: 104061982, 104061993, 104067317; acyl-coenzyme A thioesterase 7: ACOT7.
* Oleoyl-CoA => (6Z,9Z)-Octadecadienoyl-CoA. Oleoyl-CoA + 2 Ferrocytochrome b5 + Oxygen + 2 H+ <=> (6Z,9Z)-Octadecadienoyl-CoA + 2 Ferricytochrome b5 + 2 H2O (R12167, EC 1.14.19.3). Catalysed by acyl-CoA 6-desaturase (Delta-6 desaturase): 104062412.
* Stearoyl-CoA => Octadecanoic acid. Stearoyl-CoA + H2O <=> CoA + Octadecanoic acid (R08174, EC 3.1.2.2). Catalysed by acyl-coenzyme A thioesterase 1/2/4: 104061982, 104061993, 104067317; acyl-coenzyme A thioesterase 7: ACOT7.
* Eicosanoyl-CoA => Icosanoic acid. Eicosanoyl-CoA + H2O <=> CoA + Icosanoic acid (R08175, EC 3.1.2.2). Catalysed by acyl-coenzyme A thioesterase 1/2/4: 104061982, 104061993, 104067317.
* (9Z,12Z,15Z,18Z,21Z)-Tetracosapentaenoyl-CoA => (6Z,9Z,12Z,15Z,18Z,21Z)-Tetracosahexaenoyl-CoA. (9Z,12Z,15Z,18Z,21Z)-Tetracosapentaenoyl-CoA + 2 Ferrocytochrome b5 + Oxygen + 2 H+ <=> (6Z,9Z,12Z,15Z,18Z,21Z)-Tetracosahexaenoyl-CoA + 2 Ferricytochrome b5 + 2 H2O (R11110, EC 1.14.19.3). Catalysed by acyl-CoA 6-desaturase (Delta-6 desaturase): 104062412.
* (9Z,12Z,15Z,18Z)-Tetracosatetraenoyl-CoA => (6Z,9Z,12Z,15Z,18Z)-Tetracosapentaenoyl-CoA. (9Z,12Z,15Z,18Z)-Tetracosatetraenoyl-CoA + 2 Ferrocytochrome b5 + Oxygen + 2 H+ <=> (6Z,9Z,12Z,15Z,18Z)-Tetracosapentaenoyl-CoA + 2 Ferricytochrome b5 + 2 H2O (R11111, EC 1.14.19.3). Catalysed by acyl-CoA 6-desaturase (Delta-6 desaturase): 104062412.
* Icosenoyl-CoA => (8Z,11Z)-Icosadienoyl-CoA. Icosenoyl-CoA + 2 Ferrocytochrome b5 + Oxygen + 2 H+ <=> (8Z,11Z)-Icosadienoyl-CoA + 2 Ferricytochrome b5 + 2 H2O (R12168, EC 1.14.19.3). Catalysed by acyl-CoA 6-desaturase (Delta-6 desaturase): 104062412.
* (8Z,11Z)-Icosadienoyl-CoA => (5Z,8Z,11Z)-Icosatrienoyl-CoA. (8Z,11Z)-Icosadienoyl-CoA + 2 Ferrocytochrome b5 + Oxygen + 2 H+ <=> (5Z,8Z,11Z)-Icosatrienoyl-CoA + 2 Ferricytochrome b5 + 2 H2O (R12169, EC 1.14.19.44). Catalysed by acyl-CoA (8-3)-desaturase (Delta-5 desaturase): 104062395, 104062546.
* (11Z,14Z,17Z)-Icosatrienoyl-CoA => (8Z,11Z,14Z,17Z)-Icosatetraenoyl-CoA. (11Z,14Z,17Z)-Icosatrienoyl-CoA + 2 Ferrocytochrome b5 + Oxygen + 2 H+ <=> (8Z,11Z,14Z,17Z)-Icosatetraenoyl-CoA + 2 Ferricytochrome b5 + 2 H2O (R12170, EC 1.14.19.3). Catalysed by acyl-CoA 6-desaturase (Delta-6 desaturase): 104062412.
* (8Z,11Z,14Z,17Z)-Icosatetraenoyl-CoA => (5Z,8Z,11Z,14Z,17Z)-Icosapentaenoyl-CoA. (8Z,11Z,14Z,17Z)-Icosatetraenoyl-CoA + 2 Ferrocytochrome b5 + Oxygen + 2 H+ <=> (5Z,8Z,11Z,14Z,17Z)-Icosapentaenoyl-CoA + 2 Ferricytochrome b5 + 2 H2O (R11060, EC 1.14.19.44). Catalysed by acyl-CoA (8-3)-desaturase (Delta-5 desaturase): 104062395, 104062546.
* (5Z,8Z,11Z,14Z,17Z)-Icosapentaenoyl-CoA => (5Z,8Z,11Z,14Z,17Z)-Icosapentaenoic acid. (5Z,8Z,11Z,14Z,17Z)-Icosapentaenoyl-CoA + H2O <=> CoA + (5Z,8Z,11Z,14Z,17Z)-Icosapentaenoic acid (R08179, EC 3.1.2.2). Catalysed by acyl-coenzyme A thioesterase 1/2/4: 104061982, 104061993, 104067317.
* (11Z,14Z)-Icosadienoyl-CoA => 8,11,14-Eicosatrienoyl-CoA. (11Z,14Z)-Icosadienoyl-CoA + 2 Ferrocytochrome b5 + Oxygen + 2 H+ <=> 8,11,14-Eicosatrienoyl-CoA + 2 Ferricytochrome b5 + 2 H2O (R12171, EC 1.14.19.3). Catalysed by acyl-CoA 6-desaturase (Delta-6 desaturase): 104062412.
* 8,11,14-Eicosatrienoyl-CoA => Dihomo-gamma-linolenate. 8,11,14-Eicosatrienoyl-CoA + H2O <=> CoA + Dihomo-gamma-linolenate (R08182, EC 3.1.2.2). Catalysed by acyl-coenzyme A thioesterase 1/2/4: 104061982, 104061993, 104067317.
* 8,11,14-Eicosatrienoyl-CoA => Arachidonyl-CoA. 8,11,14-Eicosatrienoyl-CoA + 2 Ferrocytochrome b5 + Oxygen + 2 H+ <=> Arachidonyl-CoA + 2 Ferricytochrome b5 + 2 H2O (R11059, EC 1.14.19.44). Catalysed by acyl-CoA (8-3)-desaturase (Delta-5 desaturase): 104062395, 104062546.
* Arachidonyl-CoA => Arachidonate. Arachidonyl-CoA + H2O <=> CoA + Arachidonate (R08183, EC 3.1.2.2). Catalysed by acyl-coenzyme A thioesterase 1/2/4: 104061982, 104061993, 104067317.
* Palmitoyl-CoA => Sapienoyl-CoA. Palmitoyl-CoA + 2 Ferrocytochrome b5 + Oxygen + 2 H+ <=> Sapienoyl-CoA + 2 Ferricytochrome b5 + 2 H2O (R12172, EC 1.14.19.3). Catalysed by acyl-CoA 6-desaturase (Delta-6 desaturase): 104062412.
* Palmitoyl-CoA => Palmitoleoyl-CoA. Palmitoyl-CoA + 2 Ferrocytochrome b5 + Oxygen + 2 H+ <=> Palmitoleoyl-CoA + 2 Ferricytochrome b5 + 2 H2O (R12173, EC 1.14.19.1). Catalysed by stearoyl-CoA desaturase (Delta-9 desaturase): SCD5, SCD.

[Other genes on the map]
* 104063337: acyl-coenzyme A amino acid N-acyltransferase 2 [K00659; EC 2.3.1.65, 3.1.2.27, 3.1.2.2]
* ELOVL2 (104062153): elongation of very long chain fatty acids protein 2 [K10205; EC 2.3.1.199]
* ELOVL5 (104065326): elongation of very long chain fatty acids protein 5 isoform X2 [K10244; EC 2.3.1.199]
* ELOVL1 (104057538): elongation of very long chain fatty acids protein 1 [K10247; EC 2.3.1.199]
* ELOVL4 (104062673): elongation of very long chain fatty acids protein 4 [K10249; EC 2.3.1.199]
* 104066618: LOW QUALITY PROTEIN: elongation of very long chain fatty acids protein 4-like [K10249; EC 2.3.1.199]
* ELOVL7 (104058113): elongation of very long chain fatty acids protein 7 [K10250; EC 2.3.1.199]

[Modules complete in this genome]
* Fatty acid elongation in endoplasmic reticulum (M00415)
* beta-Oxidation, peroxisome, VLCFA (M00861)
